Glycine biosynthesis in [Brevibacterium] flavum

Class: Amino-acid biosynthesis. Proteins placed by automatic annotation (unreviewed entries).

Sub-pathway: glycine from L-serine
Step 1 of 1: glycine hydroxymethyltransferase (EC 2.1.2.1). Genes: glyA (YH66_05535, A0A0F6Z5Y6)
  (6R)-5,10-methylene-5,6,7,8-tetrahydrofolate + glycine + H2O = (6S)-5,6,7,8-tetrahydrofolate + L-serine [RHEA:15481]
